Hyaluronan metabolism

Organism: Drosophila melanogaster
Source: Reactome R-DME-2142845; GO: hyaluronan metabolic process (GO:0030212)

Inferred computationally, by protein orthology, from the curated human pathway; names of forms and residue numbers follow that pathway's proteins.

References, PMID: 15229478, 19442142, 10930435

Part of: Glycosaminoglycan metabolism
Child pathways:
- Hyaluronan degradation

Genes (sub-pathways included) (2): CG15117, MFS10